Organism: Ureibacillus xyleni. Proteins placed by automatic annotation (unreviewed entries).

Sub-pathway: prephenate from chorismate
Step 1 of 1: chorismate mutase (EC 5.4.99.5). Genes: SAMN05880501_111100 (A0A285TDC1)
  chorismate = prephenate [RHEA:13897]

Pathway: prephenate biosynthesis (metabolic intermediate biosynthesis) in Ureibacillus xyleni.
